L-proline biosynthesis in Mesobacillus zeae

Class: Amino-acid biosynthesis. Proteins placed by automatic annotation (unreviewed entries).

Sub-pathway: L-glutamate 5-semialdehyde from L-glutamate
Step 1 of 2: glutamate 5-kinase (EC 2.7.2.11). Genes: proB (D1970_09180, A0A398BD72)
  L-glutamate + ATP = L-glutamyl 5-phosphate + ADP [RHEA:14877]
Step 2 of 2: glutamate-5-semialdehyde dehydrogenase (EC 1.2.1.41). Genes: proA (D1970_09185, A0A398B889)
  L-glutamate 5-semialdehyde + phosphate + NADP(+) = L-glutamyl 5-phosphate + NADPH + H(+) [RHEA:19541]

Sub-pathway: L-glutamate 5-semialdehyde from L-ornithine
Step 1 of 1: ornithine aminotransferase (EC 2.6.1.13). Genes: rocD (D1970_00925, A0A398BM42)
  a 2-oxocarboxylate + L-ornithine = L-glutamate 5-semialdehyde + an L-alpha-amino acid [RHEA:13877]

Sub-pathway: L-proline from L-glutamate 5-semialdehyde
Step 1 of 1: pyrroline-5-carboxylate reductase (EC 1.5.1.2). Genes: proC (D1970_18865, A0A398B3E5)
  L-proline + NAD(+) = (S)-1-pyrroline-5-carboxylate + NADH + 2 H(+) [RHEA:14105]
  L-proline + NADP(+) = (S)-1-pyrroline-5-carboxylate + NADPH + 2 H(+) [RHEA:14109]
Step 1 of 1: pyrroline-5-carboxylate reductase (EC 1.5.1.2). Genes: proC (D1970_15310, A0A398B7S6)
  L-proline + NADP(+) = (S)-1-pyrroline-5-carboxylate + NADPH + 2 H(+) [RHEA:14109]
  L-proline + NAD(+) = (S)-1-pyrroline-5-carboxylate + NADH + 2 H(+) [RHEA:14105]
